Carbohydrate-active enzymes of one genome, by CAZy family (locus or protein name [GenBank protein]).
Glycoside Hydrolases (GH) in 34 proteins; GlycosylTransferases (GT) in 24 proteins; Carbohydrate Esterases (CE) in 3 proteins; Carbohydrate-Binding Modules (CBM) in 13 proteins

GH1
  M9H69_03250 [URK67889.1]
  M9H69_07025 [URK66701.1]
  M9H69_08710 [URK67028.1]
GH2+CBM71+CBM71
  M9H69_03670 (BgaA) [URK67962.1]
GH8
  M9H69_06765 [URK66651.1]
GH13
  M9H69_02350 (GtfA) [URK67726.1]
  M9H69_03920 [URK68012.1]
  M9H69_08385 [URK66964.1]
GH20
  M9H69_09580 [URK67199.1]
GH20+GH20
  M9H69_00565 (StrH) [URK67446.1]
GH23
  M9H69_05580 [URK66423.1]
GH25
  M9H69_05830 [URK66471.1]
GH29
  M9H69_01795 [URK67642.1]
  M9H69_09630 [URK68321.1]
GH32
  M9H69_07825 [URK66855.1]
GH35
  M9H69_00575 [URK67448.1]
GH36
  M9H69_02330 [URK68292.1]
GH38
  M9H69_09590 [URK67201.1]
GH73
  M9H69_06310 [URK66566.1]
GH77
  M9H69_00925 (MalQ) [URK67514.1]
GH92
  M9H69_09625 [URK67208.1]
GH95
  M9H69_01865 [URK67655.1]
GH101+CBM32
  M9H69_08260 [URK66940.1]
GH125
  M9H69_09595 [URK67202.1]
GHnc
  M9H69_09945 [URK67267.1]
  M9H69_04250 [URK68076.1]
GT1
  M9H69_08330 [URK66954.1]
  M9H69_09030 [URK67090.1]
  M9H69_08335 (fragment) [URK68317.1]
GT2
  M9H69_03985 [URK68025.1]
  M9H69_06770 [URK66652.1]
  M9H69_03055 [URK67855.1]
  M9H69_09490 [URK67181.1]
  M9H69_08320 [URK66952.1]
GT4
  M9H69_06045 [URK66514.1]
  M9H69_06050 [URK66515.1]
  M9H69_08325 [URK66953.1]
  M9H69_03290 (GtfA) [URK67892.1]
GT5
  M9H69_05170 (GlgA) [URK68248.1]
GT8
  M9H69_03295 (GtfB) [URK67893.1]
GT28
  M9H69_07130 [URK66722.1]
GT35
  M9H69_00930 (GlgP) [URK67515.1]
GT51
  M9H69_01295 (Pbp2A) [URK67567.1]
  M9H69_00950 (Pbp1B) [URK67518.1]
  M9H69_08250 (Pbp1A) [URK66938.1]
GT111
  M9H69_08305 [URK66949.1]
GT119
  M9H69_06830 [URK66663.1]
  M9H69_06090 [URK66523.1]
GT121
  M9H69_02355 [URK68293.1]
GT125
  M9H69_08315 [URK66951.1]
CE4
  M9H69_06805 [URK66658.1]
CE7
  M9H69_02790 [URK67806.1]
CE9
  M9H69_01165 (NagA) [URK67543.1]
CBM32+GH20+CBM32+GH84+CBM32+CBM32
  M9H69_08255 [URK66939.1]
CBM32+GH85
  M9H69_01955 [URK67673.1]
CBM34+GH13
  M9H69_03660 [URK67960.1]
CBM40+GH33
  M9H69_02795 [URK67807.1]
CBM41+CBM41+CBM48+GH13
  M9H69_08645 [URK67015.1]
CBM41+CBM48+GH13
  M9H69_05145 (PulA) [URK68243.1]
CBM48+GH13
  M9H69_05155 (GlgB) [URK68245.1]
CBM50
  M9H69_01145 [URK67539.1]
  M9H69_09465 [URK67176.1]

Together, these records describe Streptococcus oralis HP01.